Organism: Candidatus Hydrogenisulfobacillus filiaventi. Proteins placed by automatic annotation (unreviewed entries).

Sub-pathway: D-glyceraldehyde 3-phosphate and acetaldehyde from 2-deoxy-alpha-D-ribose 1-phosphate
Step 2 of 2: deoxyribose-phosphate aldolase (EC 4.1.2.4). Genes: deoC (R50_2541, A0A6F8ZK23)
  2-deoxy-D-ribose 5-phosphate = D-glyceraldehyde 3-phosphate + acetaldehyde [RHEA:12821]

Pathway: 2-deoxy-D-ribose 1-phosphate degradation (carbohydrate degradation) in Candidatus Hydrogenisulfobacillus filiaventi.
